PlantSEED subsystem: PUFA enrichment in oilseed

Organism: Manihot esculenta. PlantSEED functional roles with their genes and reactions; genes were assigned by protein similarity to curated Arabidopsis enzymes.

Diacylglycerol cholinephosphotransferase (EC 2.7.8.2)
  genes: cassava4.1_009075m, cassava4.1_008909m
  CDPcholine + 1,2-Diacyl-sn-glycerol <=> CMP + H+ + Lecithin
Phosphatidylcholine:diacylglycerol cholinephosphotransferase (EC 2.7.8.-)
  genes: cassava4.1_014050m, cassava4.1_015006m
  (nothing) <=> (nothing)

Class: Lipids

MetaCyc pathways covered: diacylglycerol biosynthesis (PUFA enrichment in oilseed)